Thiamine metabolism in Staphylococcus pragensis
Subsystem of 1611836.4 (emmamglass/ProbioticsAndWomensHealth), a genome-scale metabolic model of Staphylococcus pragensis. It holds 11 reactions and 13 genes.
The model file names no subsystems; reactions are grouped by the subsystem or pathway that their identifiers have in BiGG, VMH, KEGG or MetaCyc, so a group may be only a fragment of its pathway.
The model names genes by KEGG entries, such as sha:SH0565. These are probably homologs, not this organism's own genes.

reaction | equation | compartment | EC | gene rule | PMID
2-(2-carboxy-4-methylthiazol-5-yl)ethyl phosphate isomerase | (2R,5Z)-4-methyl-5-[2-(phosphonatooxy)ethylidene]-2,5-dihydro-1,3-thiazole-2-carboxylate → 2-(2-Carboxy-4-methylthiazol-5-yl)ethyl phosphate | cytosol | 5.3.99.10 | sha:SH0565 | -
Hydroxymethylpyrimidine Kinase (Phosphorylating) | Toxopyrimidine + ATP ⇌ ADP + H+ + 4-Amino-5-phosphomethyl-2-methylpyrimidine | cytosol | 2.7.1.49 | shom:EGX58_08155 | -
Hydroxymethylpyrimidine Phosphokinase | 4-Amino-5-phosphomethyl-2-methylpyrimidine + ATP ⇌ 4-Amino-2-methyl-5-diphosphomethylpyrimidine + ADP | cytosol | 2.7.4.7 | shom:EGX58_08155 | -
Tmp-Ppase | H+ + 4-Methyl-5--2-phosphoethyl-thiazole + 4-Amino-2-methyl-5-diphosphomethylpyrimidine ⇌ PPi + Thiamine phosphate | cytosol | 2.5.1.3 | sha:SH0943 | -
Rxnqt-4191.D | Thiamine phosphate + H2O → Thiamin + Phosphate + H+ | cytosol | 3.1.3.-, 3.1.3.100, 3.1.3.2 | llm:llmg_1854 or shom:EGX58_00680 or shh:ShL2_00309 or cee:CENDO_02955 or psuu:Psuf_007680 | -
Thiamine Pyrophosphokinase | ATP + Thiamin ⇌ AMP + TPP + H+ | cytosol | 2.7.6.2 | shom:EGX58_00670 | -
Thiamin Diphosphate Phosphohydrolase | H2O + TPP ⇌ Phosphate + H+ + Thiamine phosphate | cytosol | 3.6.1.15 | shom:EGX58_00680 or cee:CENDO_02955 or psuu:Psuf_007680 | -
ATP:thiamine phosphotransferase | ADP + Thiamine phosphate → ATP + Thiamin | cytosol | 2.7.1.89 | hpaz:K756_01405 | -
Hydroxyethylthiazole Kinase | 4-Methyl-5--2-hydroxyethyl-thiazole + ATP ⇌ 4-Methyl-5--2-phosphoethyl-thiazole + ADP + H+ | cytosol | 2.7.1.50 | shom:EGX58_08160 | -
Thiamin Hydrolase | Toxopyrimidine + 4-Methyl-5--2-hydroxyethyl-thiazole → H2O + Thiamin | cytosol | 3.5.99.2 | sha:SH0940 | -
glycine oxidase | Glycine → Iminoglycine + 2 H+ | cytosol | 1.4.3.19 | shom:EGX58_06365 | -